One subsystem of EMBL GEMs Pseudonocardia autotrophica DSM 43083, a genome-scale metabolic model of Pseudonocardia autotrophica DSM 43083: 45 reactions and 32 genes.
The model file names no subsystems; reactions are grouped by the subsystem or pathway that their identifiers have in BiGG, VMH, KEGG or MetaCyc, so a group may be only a fragment of its pathway.

- 4-Aminobutanoate [extracellular space] + H+ [extracellular space] ⇌ 4-Aminobutanoate [cytosol] + H+ [cytosol]. 4 aminobutyrate reversible transport in via proton symport, encoded by WP_073574228.1 or WP_073576582.1.
- Acetaldehyde [extracellular space] ⇌ Acetaldehyde [cytosol]. Acetaldehyde reversible transport, spontaneous (no gene).
- 2-Oxoglutarate [extracellular space] + H+ [extracellular space] ⇌ 2-Oxoglutarate [cytosol] + H+ [cytosol]. 2 oxoglutarate reversible transport via symport, encoded by WP_073574584.1 or WP_073575823.1.
- L-Alanine [extracellular space] + Sodium [extracellular space] → L-Alanine [cytosol] + Sodium [cytosol]. Alanine-Sodium symporter, encoded by WP_073574782.1.
- D Arabinose [extracellular space] ⇌ D Arabinose [cytosol]. D arabinose reversible transport, no gene assigned.
- L-Arginine [extracellular space] + H+ [extracellular space] → L-Arginine [cytosol] + H+ [cytosol]. L arganine reversible transport via proton symport, encoded by WP_073576342.1.
- L-Arginine [extracellular space] ⇌ L-Arginine [cytosol]. ARGtiDF, encoded by WP_073575686.1.
- L-Aspartate [extracellular space] + 2 H+ [extracellular space] → L-Aspartate [cytosol] + 2 H+ [cytosol]. Aspartate transport via proton symport (2 H), encoded by WP_073578126.1.
- Butyrate (n-C4:0) [extracellular space] + H+ [extracellular space] ⇌ Butyrate (n-C4:0) [cytosol] + H+ [cytosol]. Butyrate transport via proton symport, reversible, no gene assigned.
- Benzoate [extracellular space] ⇌ Benzoate [cytosol]. Benzoate transport (diffusion), spontaneous (no gene).
- ATP [cytosol] + 2 Calcium [cytosol] + H2O [cytosol] → ADP [cytosol] + Phosphate [cytosol] + 2 Calcium [extracellular space] + H+ [extracellular space]. CAATPS, encoded by WP_073575369.1.
- Choline [extracellular space] + H+ [extracellular space] ⇌ Choline [cytosol] + H+ [cytosol]. Choline transport via proton symport, encoded by WP_083658940.1.
- CO2 [extracellular space] ⇌ CO2 [cytosol]. CO2 transporter via diffusion, spontaneous (no gene).
- Cytidine [extracellular space] + Sodium [extracellular space] → Cytidine [cytosol] + Sodium [cytosol]. Cytidine transport in via sodium symport, no gene assigned.
- Deoxyadenosine [extracellular space] + H+ [extracellular space] → Deoxyadenosine [cytosol] + H+ [cytosol]. Deoxyadenosine transport in via proton symport, encoded by WP_073576459.1.
- H+ [extracellular space] + D-Lactate [extracellular space] ⇌ H+ [cytosol] + D-Lactate [cytosol]. D lactate transport via proton symport, encoded by WP_073577060.1 or WP_073578222.1.
- Fumarate [extracellular space] + 2 H+ [extracellular space] → Fumarate [cytosol] + 2 H+ [cytosol]. Fumarate transport via proton symport (2 H), encoded by WP_073578126.1.
- D-Glucose [extracellular space] + H+ [extracellular space] → D-Glucose [cytosol] + H+ [cytosol]. D-glucose transport in via proton symport, encoded by WP_073575542.1.
- D-Glyceraldehyde [extracellular space] ⇌ D-Glyceraldehyde [cytosol]. Glyceraldehyde facilitated diffusion, encoded by WP_073575445.1.
- Glycolate [extracellular space] + H+ [extracellular space] ⇌ Glycolate [cytosol] + H+ [cytosol]. Glycolate transport via proton symport, reversible, encoded by WP_073577060.1.
- Glycerol [cytosol] ⇌ Glycerol [extracellular space]. Glycerol transport via channel, encoded by WP_073575445.1.
- Glycine [extracellular space] + H+ [extracellular space] ⇌ Glycine [cytosol] + H+ [cytosol]. Glycine reversible transport via proton symport, encoded by WP_073574228.1.
- Guanosine [extracellular space] + H+ [extracellular space] → Guanosine [cytosol] + H+ [cytosol]. Guanosine transport in via proton symport, encoded by WP_073576459.1.
- Guanine [extracellular space] + H+ [extracellular space] → Guanine [cytosol] + H+ [cytosol]. Guanine reversible transport via proton symport, encoded by WP_073577878.1.
- H2O [extracellular space] ⇌ H2O [cytosol]. H2O transport via diffusion, spontaneous (no gene).
- Hydrogen sulfide [extracellular space] ⇌ Hydrogen sulfide [cytosol]. H2St, spontaneous (no gene).
- H+ [extracellular space] + Hypoxanthine [extracellular space] → H+ [cytosol] + Hypoxanthine [cytosol]. Hypoxanthine reversible transport via proton symport, encoded by WP_073577878.1.
- H+ [extracellular space] + L-Idonate [extracellular space] ⇌ H+ [cytosol] + L-Idonate [cytosol]. L-idonate transport via proton symport, reversible (EC 3.6.3), encoded by WP_073575240.1.
- H+ [extracellular space] + Potassium [extracellular space] → H+ [cytosol] + Potassium [cytosol]. Potassium reversible transport  via proton symport, encoded by WP_073574375.1.
- H+ [extracellular space] + L-Lactate [extracellular space] ⇌ H+ [cytosol] + L-Lactate [cytosol]. L lactate reversible transport via proton symport, encoded by WP_073577060.1.
- L-Lysine [extracellular space] ⇌ L-Lysine [cytosol]. LYStiDF, encoded by WP_073575686.1.
- 2 H+ [extracellular space] + L-Malate [extracellular space] → 2 H+ [cytosol] + L-Malate [cytosol]. Malate transport via proton symport (2 H), encoded by WP_073578126.1.
- Sodium [cytosol] + H+ [extracellular space] → H+ [cytosol] + Sodium [extracellular space]. Sodium proton antiporter  HNA is 11, encoded by WP_062400925.1 or WP_073573911.1 or WP_073574936.1 or WP_073574960.1 or WP_073578215.1 or WP_073578217.1 or WP_073578305.1 or WP_083659108.1.
- Ammonium [extracellular space] ⇌ Ammonium [cytosol]. Ammonia reversible transport, encoded by WP_083658205.1 (can also be spontaneous).
- Nitric oxide [extracellular space] ⇌ Nitric oxide [cytosol]. NO transport (diffusion), no gene assigned.
- O2 [extracellular space] ⇌ O2 [cytosol]. O2 transport  diffusion, spontaneous (no gene).
- Ornithine [extracellular space] ⇌ Ornithine [cytosol]. Ornithine transport via diffusion, encoded by WP_073575686.1.
- H+ [extracellular space] + Phosphate [extracellular space] ⇌ H+ [cytosol] + Phosphate [cytosol]. Phosphate reversible transport via symport, encoded by WP_073577351.1.
- H+ [extracellular space] + (R)-Pantothenate [extracellular space] ⇌ H+ [cytosol] + (R)-Pantothenate [cytosol]. Pantothenate reversible transport via proton symport, encoded by WP_073578335.1.
- Sodium [extracellular space] + (R)-Pantothenate [extracellular space] ⇌ Sodium [cytosol] + (R)-Pantothenate [cytosol]. Pantothenate sodium symporter, encoded by WP_083658043.1.
- H+ [extracellular space] + L-Proline [extracellular space] ⇌ H+ [cytosol] + L-Proline [cytosol]. L proline reversible transport via proton symport, encoded by WP_073574228.1 or WP_083658043.1 or WP_083658671.1.
- Spermidine [cytosol] + H+ [extracellular space] → H+ [cytosol] + Spermidine [extracellular space]. Spermidine transport out via proton antiport, encoded by WP_083659026.1.
- 2 H+ [extracellular space] + Succinate [extracellular space] → 2 H+ [cytosol] + Succinate [cytosol]. Succinate transport via proton symport (2 H), encoded by WP_073578126.1.
- Urea [extracellular space] ⇌ Urea [cytosol]. Urea transport via facilitate diffusion, encoded by WP_073575445.1.
- H+ [extracellular space] + Xanthosine [extracellular space] ⇌ H+ [cytosol] + Xanthosine [cytosol]. Xanthosine transport in via proton symport, encoded by WP_073576459.1.

Genes: WP_073574228.1, WP_073576582.1, WP_073574584.1, WP_073575823.1, WP_073574782.1, WP_073576342.1, WP_073575686.1, WP_073578126.1, WP_073575369.1, WP_083658940.1, WP_073576459.1, WP_073577060.1, WP_073578222.1, WP_073575542.1, WP_073575445.1, WP_073577878.1, WP_073575240.1, WP_073574375.1, WP_062400925.1, WP_073573911.1, WP_073574936.1, WP_073574960.1, WP_073578215.1, WP_073578217.1, WP_073578305.1, WP_083659108.1, WP_083658205.1, WP_073577351.1, WP_073578335.1, WP_083658043.1, WP_083658671.1, WP_083659026.1

Subsystem: Transport, extracellular